Thiamine metabolism in unclassified Clostridiales 2 (metagenomic species pangenome msp_1235)
Subsystem of Gut microbiome atlas model msp_1235, a genome-scale metabolic model of unclassified Clostridiales 2 (metagenomic species pangenome msp_1235). It holds 9 reactions.
The model file names no subsystems; reactions are grouped by the subsystem or pathway that their identifiers have in BiGG, VMH, KEGG or MetaCyc, so a group may be only a fragment of its pathway.

- ATP + Toxopyrimidine => ADP + 4-Amino-5-phosphomethyl-2-methylpyrimidine in the cytosol. ATP:4-amino-5-hydroxymethyl-2-methylpyrimidine 5-phosphotransferase (EC 2.7.1.49), no gene assigned.
- ATP + 4-Amino-5-phosphomethyl-2-methylpyrimidine <=> ADP + 4-Amino-2-methyl-5-diphosphomethylpyrimidine in the cytosol. ATP:4-amino-2-methyl-5-phosphomethylpyrimidine phosphotransferase (EC 2.7.4.7), no gene assigned.
- H+ + 4-Methyl-5--2-phosphoethyl-thiazole + 4-Amino-2-methyl-5-diphosphomethylpyrimidine <=> PPi + Thiamine phosphate in the cytosol. 2-Methyl-4-amino-5-hydroxymethylpyrimidine-diphosphate:4-methyl-5- (EC 2.5.1.3), no gene assigned.
- H2O + Thiamine phosphate => Phosphate + H+ + Thiamin in the cytosol. thiamin phosphatase, extracellular (EC 3.1.3.-, 3.1.3.2), no gene assigned.
- ATP + Thiamin => AMP + TPP in the cytosol. ATP:thiamin pyrophosphotransferase (EC 2.7.6.2), no gene assigned.
- H2O + TPP => Phosphate + H+ + Thiamine phosphate in the cytosol. Thiamin diphosphate phosphohydrolase (EC 3.6.1.15), no gene assigned.
- ATP + 4-Methyl-5--2-hydroxyethyl-thiazole => ADP + 4-Methyl-5--2-phosphoethyl-thiazole in the cytosol. ATP:4-methyl-5-(2-hydroxyethyl)-thiazole 2-phosphotransferase (EC 2.7.1.50), no gene assigned.
- Pyruvate + H+ + Glyceraldehyde3-phosphate => CO2 + 1-deoxy-D-xylulose5-phosphate in the cytosol. 1-Deoxy-D-xylulose-5-phosphate pyruvate-lyase (carboxylating) (EC 2.2.1.7), no gene assigned.
- L-Cysteine + C15811 <=> L-Alanine + C15812 in the cytosol. L-cysteine:[ThiI] sulfurtransferase (EC 2.8.1.7), no gene assigned.